A KEGG organism pathway
Organism: Bremerella sp. P1 (Prokaryotes > Bacteria > Planctomycetota > Bremerella)
Projected from a reference pathway through KEGG orthologs, so not all of it need apply to this organism.

Genes:
* nth (PSR63_21100): endonuclease III [K10773; EC 3.2.2.-, 4.2.99.18]
* mutY (PSR63_10915): A/G-specific adenine glycosylase [K03575; EC 3.2.2.31]
* mutM (PSR63_02355): DNA-formamidopyrimidine glycosylase [K10563; EC 3.2.2.23, 4.2.99.18]
* PSR63_16170: uracil-DNA glycosylase [K21929; EC 3.2.2.27]
* PSR63_27605: deoxyribonuclease IV [K01151; EC 3.1.21.2]
* polA (PSR63_04075): DNA polymerase I [K02335; EC 2.7.7.7]
* recJ (PSR63_07025): single-stranded-DNA-specific exonuclease RecJ [K07462; EC 3.1.-.-]
* ligA (PSR63_16510): NAD-dependent DNA ligase LigA [K01972; EC 6.5.1.2]

Name of this pathway: Base excision repair - Bremerella sp. P1
KEGG pathway brem03410
Class: Genetic Information Processing > Replication and repair
